A KEGG organism pathway
Organism: Pseudomonas savastanoi pv. phaseolicola 1448A (Prokaryotes > Bacteria > other Gammaproteobacteria > Pseudomonas)
The steps and any description are KEGG's general ones. This genome's genes are matched to them by orthology.

## Reactions
UDP-N-acetyl-alpha-D-glucosamine => UDP-N-acetyl-3-(1-carboxyvinyl)-D-glucosamine. Phosphoenolpyruvate + UDP-N-acetyl-alpha-D-glucosamine <=> UDP-N-acetyl-3-(1-carboxyvinyl)-D-glucosamine + Orthophosphate (R00660, EC 2.5.1.7). Catalysed by UDP-N-acetylglucosamine 1-carboxyvinyltransferase: murA (PSPPH_4139).
UDP-N-acetyl-3-(1-carboxyvinyl)-D-glucosamine => UDP-N-acetylmuramate. UDP-N-acetylmuramate + NAD+ <=> UDP-N-acetyl-3-(1-carboxyvinyl)-D-glucosamine + NADH + H+ (R03191, EC 1.3.1.98). Catalysed by UDP-N-acetylmuramate dehydrogenase: murB (PSPPH_1631).
UDP-N-acetylmuramate => UDP-N-acetylmuramoyl-L-alanine. ATP + UDP-N-acetylmuramate + L-Alanine <=> ADP + Orthophosphate + UDP-N-acetylmuramoyl-L-alanine (R03193, EC 6.3.2.8). Catalysed by UDP-N-acetylmuramate--alanine ligase: murC (PSPPH_4107).
UDP-N-acetylmuramoyl-L-alanine => UDP-N-acetylmuramoyl-L-alanyl-D-glutamate. ATP + UDP-N-acetylmuramoyl-L-alanine + D-Glutamate <=> ADP + Orthophosphate + UDP-N-acetylmuramoyl-L-alanyl-D-glutamate (R02783, EC 6.3.2.9). Catalysed by UDP-N-acetylmuramoylalanine--D-glutamate ligase: murD (PSPPH_4110).
UDP-N-acetylmuramoyl-L-alanyl-gamma-D-glutamyl-L-lysine + D-Alanyl-D-alanine => UDPMurNAc(oyl-L-Ala-D-gamma-Glu-L-Lys-D-Ala-D-Ala). ATP + UDP-N-acetylmuramoyl-L-alanyl-gamma-D-glutamyl-L-lysine + D-Alanyl-D-alanine <=> ADP + Orthophosphate + UDPMurNAc(oyl-L-Ala-D-gamma-Glu-L-Lys-D-Ala-D-Ala) (R04573, EC 6.3.2.10). Catalysed by UDP-N-acetylmuramoyl-tripeptide--D-alanyl-D-alanine ligase: murF (PSPPH_4112).
UDPMurNAc(oyl-L-Ala-D-gamma-Glu-L-Lys-D-Ala-D-Ala) + di-trans,poly-cis-Undecaprenyl phosphate => MurAc(oyl-L-Ala-D-gamma-Glu-L-Lys-D-Ala-D-Ala)-diphospho-undecaprenol. UDPMurNAc(oyl-L-Ala-D-gamma-Glu-L-Lys-D-Ala-D-Ala) + di-trans,poly-cis-Undecaprenyl phosphate <=> UMP + MurAc(oyl-L-Ala-D-gamma-Glu-L-Lys-D-Ala-D-Ala)-diphospho-undecaprenol (R05629, EC 2.7.8.13). Catalysed by phospho-N-acetylmuramoyl-pentapeptide-transferase: mraY (PSPPH_4111).
MurAc(oyl-L-Ala-D-gamma-Glu-L-Lys-D-Ala-D-Ala)-diphospho-undecaprenol => Undecaprenyl-diphospho-N-acetylmuramoyl-(N-acetylglucosamine)-L-alanyl-gamma-D-glutamyl-L-lysyl-D-alanyl-D-alanine. MurAc(oyl-L-Ala-D-gamma-Glu-L-Lys-D-Ala-D-Ala)-diphospho-undecaprenol + UDP-N-acetyl-alpha-D-glucosamine <=> Undecaprenyl-diphospho-N-acetylmuramoyl-(N-acetylglucosamine)-L-alanyl-gamma-D-glutamyl-L-lysyl-D-alanyl-D-alanine + UDP (R05662, EC 2.4.1.227). Catalysed by UDP-N-acetylglucosamine--N-acetylmuramyl-(pentapeptide) pyrophosphoryl-undecaprenol N-acetylglucosamine transferase: murG (PSPPH_4108).
UDP-N-acetylmuramoyl-L-alanyl-D-glutamate => UDP-N-acetylmuramoyl-L-alanyl-gamma-D-glutamyl-meso-2,6-diaminopimelate. ATP + UDP-N-acetylmuramoyl-L-alanyl-D-glutamate + meso-2,6-Diaminoheptanedioate <=> ADP + Orthophosphate + UDP-N-acetylmuramoyl-L-alanyl-gamma-D-glutamyl-meso-2,6-diaminopimelate (R02788, EC 6.3.2.13). Catalysed by UDP-N-acetylmuramoyl-L-alanyl-D-glutamate--2,6-diaminopimelate ligase: murE (PSPPH_4113).
UDP-N-acetylmuramoyl-L-alanyl-gamma-D-glutamyl-meso-2,6-diaminopimelate + D-Alanyl-D-alanine => UDP-N-acetylmuramoyl-L-alanyl-D-glutamyl-6-carboxy-L-lysyl-D-alanyl-D-alanine. ATP + UDP-N-acetylmuramoyl-L-alanyl-gamma-D-glutamyl-meso-2,6-diaminopimelate + D-Alanyl-D-alanine <=> ADP + Orthophosphate + UDP-N-acetylmuramoyl-L-alanyl-D-glutamyl-6-carboxy-L-lysyl-D-alanyl-D-alanine (R04617, EC 6.3.2.10). Catalysed by UDP-N-acetylmuramoyl-tripeptide--D-alanyl-D-alanine ligase: murF.
UDP-N-acetylmuramoyl-L-alanyl-D-glutamyl-6-carboxy-L-lysyl-D-alanyl-D-alanine + di-trans,poly-cis-Undecaprenyl phosphate => Undecaprenyl-diphospho-N-acetylmuramoyl-L-alanyl-D-glutamyl-meso-2,6-diaminopimeloyl-D-alanyl-D-alanine. UDP-N-acetylmuramoyl-L-alanyl-D-glutamyl-6-carboxy-L-lysyl-D-alanyl-D-alanine + di-trans,poly-cis-Undecaprenyl phosphate <=> UMP + Undecaprenyl-diphospho-N-acetylmuramoyl-L-alanyl-D-glutamyl-meso-2,6-diaminopimeloyl-D-alanyl-D-alanine (R05630, EC 2.7.8.13). Catalysed by phospho-N-acetylmuramoyl-pentapeptide-transferase: mraY.
Undecaprenyl-diphospho-N-acetylmuramoyl-L-alanyl-D-glutamyl-meso-2,6-diaminopimeloyl-D-alanyl-D-alanine => Undecaprenyl-diphospho-N-acetylmuramoyl-(N-acetylglucosamine)-L-alanyl-D-glutamyl-meso-2,6-diaminopimeloyl-D-alanyl-D-alanine. Undecaprenyl-diphospho-N-acetylmuramoyl-L-alanyl-D-glutamyl-meso-2,6-diaminopimeloyl-D-alanyl-D-alanine + UDP-N-acetyl-alpha-D-glucosamine <=> Undecaprenyl-diphospho-N-acetylmuramoyl-(N-acetylglucosamine)-L-alanyl-D-glutamyl-meso-2,6-diaminopimeloyl-D-alanyl-D-alanine + UDP (R05032, EC 2.4.1.227). Catalysed by UDP-N-acetylglucosamine--N-acetylmuramyl-(pentapeptide) pyrophosphoryl-undecaprenol N-acetylglucosamine transferase: murG.
UDP-N-acetyl-3-(1-carboxyvinyl)-D-glucosamine => UDP-N-acetylmuramate. UDP-N-acetylmuramate + NADP+ <=> UDP-N-acetyl-3-(1-carboxyvinyl)-D-glucosamine + NADPH + H+ (R03192, EC 1.3.1.98). Catalysed by UDP-N-acetylmuramate dehydrogenase: murB.
D-Alanine <=> D-Alanyl-D-alanine. ATP + 2 D-Alanine <=> ADP + Orthophosphate + D-Alanyl-D-alanine (R01150, EC 6.3.2.4). Catalysed by D-alanine-D-alanine ligase: ddlA (PSPPH_3913), ddlB (PSPPH_4106).
trans,trans-Farnesyl diphosphate => di-trans,poly-cis-Undecaprenyl diphosphate. trans,trans-Farnesyl diphosphate + 8 Isopentenyl diphosphate <=> di-trans,poly-cis-Undecaprenyl diphosphate + 8 Diphosphate (R06447, EC 2.5.1.31). Catalysed by undecaprenyl diphosphate synthase: uppS (PSPPH_3836).
di-trans,poly-cis-Undecaprenyl diphosphate => di-trans,poly-cis-Undecaprenyl phosphate. di-trans,poly-cis-Undecaprenyl diphosphate + H2O <=> di-trans,poly-cis-Undecaprenyl phosphate + Orthophosphate (R05627, EC 3.6.1.27). Catalysed by undecaprenyl-diphosphatase: PSPPH_2232.

## Other genes on the map
mtgA (PSPPH_4777): monofunctional biosynthetic peptidoglycan transglycosylase [K03814; EC 2.4.99.28]
PSPPH_0389: penicillin-binding protein [K05366; EC 2.4.99.28, 3.4.16.4]
PSPPH_0868: penicillin-binding protein 1B [K05365; EC 2.4.99.28, 3.4.16.4]
pbpC (PSPPH_4430): penicillin-binding protein 1C [K05367; EC 2.4.99.28]
ftsW (PSPPH_4109): cell division protein FtsW [K03588; EC 2.4.99.28]
rodA (PSPPH_4406): rod shape-determining protein RodA [K05837; EC 2.4.99.28]
PSPPH_2858: penicillin-binding protein [K05515; EC 3.4.16.4]
mrdA (PSPPH_4407): penicillin-binding protein 2 [K05515; EC 3.4.16.4]
ftsI (PSPPH_4114): peptidoglycan glycolsyltranferase FtsI [K03587; EC 3.4.16.4]
PSPPH_4402: D-alanyl-D-alanine carboxypeptidase [K07258; EC 3.4.16.4]
dacB (PSPPH_2081): D-alanyl-D-alanine carboxypeptidase/D-alanyl-D-alanine-endopeptidase [K07259; EC 3.4.16.4, 3.4.21.-]

This pathway is Peptidoglycan biosynthesis - Pseudomonas savastanoi pv. phaseolicola 1448A.
KEGG pathway psp00550
Class: Metabolism > Glycan biosynthesis and metabolism

Peptidoglycan is a macromolecule made of long aminosugar strands cross-linked by short peptides. It forms the cell wall in bacteria surrounding the cytoplasmic membrane. The glycan strands are typically comprised of repeating N-acetylglucosamine (GlcNAc) and N-acetylmuramic acid (MurNAc) disaccharides. Each MurNAc is linked to a peptide of three to five amino acid residues. Disaccharide subunits are first assembled on the cytoplasmic side of the bacterial membrane on a polyisoprenoid anchor (lipid I and II). Polymerization of disaccharide subunits by transglycosylases and cross-linking of glycan strands by transpeptidases occur on the other side of the membrane. Bacterial cell wall biosynthesis inhibitors form a major class of antibiotics.
